ricinoleate biosynthesis

Organism: Zea mays Ky21
Source: MaizeGDB_E2P2_Ky21 E2P2 pathway table (computationally predicted pathway/genome database)
The source copy stores no step order; order and directions below are inferred from shared metabolites.

Reactions in order:
1. a 1-acyl,2-oleoyl-sn-glycerol + CDP-choline => a 1-acyl-2-oleoyl-sn-glycero-3-phosphocholine + CMP + H+ (EC 2.7.8.2; RXN-19426)
   enzyme: diacylglycerol cholinephosphotransferase, encoded by Zm00031ab239480, Zm00031ab269250, Zm00031ab287480, Zm00031ab287490, Zm00031ab289630, Zm00031ab401730
2. ricinoleoyl-CoA + a 1-acyl-2-lyso-sn-glycero-3-phosphocholine <=> a 1-acyl-2-ricinoleoyl-sn-glycero-3-phosphocholine + coenzyme A (EC 2.3.1.23; RXN-19425)
   enzyme: 1-acylglycerophosphocholine O-acyltransferase, encoded by Zm00031ab261100, Zm00031ab378310, Zm00031ab420050, Zm00031ab451010

Genes (10): Zm00031ab239480, Zm00031ab269250, Zm00031ab287480, Zm00031ab287490, Zm00031ab289630, Zm00031ab401730, Zm00031ab261100, Zm00031ab378310, Zm00031ab420050, Zm00031ab451010

Identifier: PWY-7618
Pathway class: Hydroxylated Fatty Acid Biosynthesis; Unsaturated Fatty Acid Biosynthesis
Linked pathways: oleoyl-CoA -> oleate biosynthesis I (plants)
Evidence in the reference record: experimental
References: PMID 7624314

Summary (from the reference record of this pathway):
General Background Plants contain significant amounts of hydroxy fatty acids in their sphingolipids. Ricinoleate occurs throughout the plant kingdom and is common in some species in particular. Castor oil extracted from Ricinus communis contains almost 90% ricinoleate. Ricinoleate is produced in large scale and used to produce sebacate, which is used in the production of some types of nylon and for production of high temperature greases for jet engines. About This Pathway The seeds of Arabidopsis [PMID 11171267] and Ricinus [PMID 16661734] accumulate the hydroxylated fatty acid ricinoleate. The key enzyme in ricinoleate biosynthesis is EC 1.14.18.4, phosphatidylcholine 12-monooxygenase [PMID 9680976]. The enzyme was originally characterized from Ricinus communis (castor bean). It is only expressed in developing seeds [PMID 17672910, 22319559] and s very similar to membrane-bound desaturases [PMID 7624314]. The in vivo substrate for the enzyme is 1-acyl-2-oleoyl-sn-glycero-3-phosphocholine [PMID 8784737]. Although enzymes that liberate free fatty acids from their lipid and CoA derivatives exist in the cell, free fatty acids are considered toxic and therefore are very rare inside the cell (Ed Cahoon 2013, personal communication).
